One subsystem of EMBL GEMs Thaumasiovibrio occultus C4II189, a genome-scale metabolic model of Thaumasiovibrio occultus C4II189: 12 reactions and 19 genes.
The model file names no subsystems; reactions are grouped by the subsystem or pathway that their identifiers have in BiGG, VMH, KEGG or MetaCyc, so a group may be only a fragment of its pathway.

- Fumarate + Menaquinol 8 => Menaquinone 8 + Succinate in the cytosol. Fumarate reductase, encoded by WP_086938070.1 and WP_086938071.1 and WP_086938072.1 and WP_086938073.1.
- ATP + CoA + Succinate <=> ADP + Phosphate + Succinyl-CoA in the cytosol. Succinyl-CoA synthetase (ADP-forming) (EC 6.2.1.5), encoded by WP_086940792.1 and WP_086940793.1.
- 2-Demethylmenaquinol 8 + Fumarate => 2-Demethylmenaquinone 8 + Succinate in the cytosol. Fumarate reductase (EC 1.3.99.1), encoded by WP_086938070.1 and WP_086938071.1 and WP_086938072.1 and WP_086938073.1.
- Fumarate + H2O <=> L-Malate in the cytosol. Fumarase (EC 4.2.1.2), encoded by WP_086939159.1 or WP_086940574.1.
- L-Malate + NAD+ <=> H+ + NADH + Oxaloacetate in the cytosol. Malate dehydrogenase (EC 1.1.1.37), encoded by WP_086939664.1.
- Acetyl-CoA + H2O + Oxaloacetate => Citrate + CoA + H+ in the cytosol. Citrate synthase (EC 2.3.3.3), encoded by WP_086940800.1.
- Citrate <=> Isocitrate in the cytosol. Aconitase (EC 4.2.1.3), encoded by WP_086938426.1.
- Cis-Aconitate + H2O <=> Isocitrate in the cytosol. Aconitase (half-reaction B, Isocitrate hydro-lyase) (EC 4.2.1.3), encoded by WP_086938426.1.
- Isocitrate + NADP+ <=> 2-Oxoglutarate + CO2 + NADPH in the cytosol. Isocitrate dehydrogenase (NADP) (EC 1.1.1.42), encoded by WP_086938013.1.
- 2-Oxoglutarate + CoA + NAD+ => CO2 + NADH + Succinyl-CoA in the cytosol. 2-Oxogluterate dehydrogenase (EC 2.3.1.61), encoded by WP_086938427.1 and WP_086940794.1 and WP_086940795.1.
- Citrate <=> Cis-Aconitate + H2O in the cytosol. Aconitase (half-reaction A, Citrate hydro-lyase) (EC 4.2.1.3), encoded by WP_086938426.1.
- FADH2 + Fumarate => FAD + Succinate in the cytosol. Succinate dehydrogenase (EC 1.3.5.1), encoded by WP_086940796.1 and WP_086940797.1 and WP_086940798.1 and WP_086940799.1.

Genes: WP_086938426.1, WP_086938427.1, WP_086940794.1, WP_086940795.1, WP_086940800.1, WP_086938070.1, WP_086938071.1, WP_086938072.1, WP_086938073.1, WP_086939159.1, WP_086940574.1, WP_086938013.1, WP_086939664.1, WP_086940796.1, WP_086940797.1, WP_086940798.1, WP_086940799.1, WP_086940792.1, WP_086940793.1

Subsystem: Citric Acid Cycle